Organism: Cryobacterium roopkundense. Proteins placed by automatic annotation (unreviewed entries).

Sub-pathway: D-glyceraldehyde 3-phosphate and glycerone phosphate from D-glucose
Step 2 of 4: glucose-6-phosphate isomerase (EC 5.3.1.9). Genes: pgi (GY21_06655, A0A099JKJ5)
  alpha-D-glucose 6-phosphate = beta-D-fructose 6-phosphate [RHEA:11816]
Step 3 of 4: 6-phosphofructokinase (EC 2.7.1.11). Genes: pfkA (GY21_03725, A0A099JNN8)
  beta-D-fructose 6-phosphate + ATP = beta-D-fructose 1,6-bisphosphate + ADP + H(+) [RHEA:16109]
Step 4 of 4: fructose-bisphosphate aldolase (EC 4.1.2.13). Genes: GY21_02485 (A0A099JRS7)
  beta-D-fructose 1,6-bisphosphate = D-glyceraldehyde 3-phosphate + dihydroxyacetone phosphate [RHEA:14729]

Sub-pathway: D-glyceraldehyde 3-phosphate from glycerone phosphate
Step 1 of 1: triose-phosphate isomerase (EC 5.3.1.1). Genes: tpiA (GY21_06685, A0A099JKF1)
  D-glyceraldehyde 3-phosphate = dihydroxyacetone phosphate [RHEA:18585]

Sub-pathway: pyruvate from D-glyceraldehyde 3-phosphate
Step 2 of 5: phosphoglycerate kinase (EC 2.7.2.3). Genes: pgk (GY21_06690, A0A099JM09)
  (2R)-3-phosphoglycerate + ATP = (2R)-3-phospho-glyceroyl phosphate + ADP [RHEA:14801]
Step 3 of 5: phosphoglycerate mutase (2,3-diphosphoglycerate-dependent) (EC 5.4.2.11); phosphoglycerate mutase (2,3-diphosphoglycerate-independent) (EC 5.4.2.12). Genes: gpmA (GY21_02185, A0A099JRJ4)
  (2R)-2-phosphoglycerate = (2R)-3-phosphoglycerate [RHEA:15901]
Step 4 of 5: phosphopyruvate hydratase (EC 4.2.1.11). Genes: eno (GY21_02680, A0A099JQC1)
  (2R)-2-phosphoglycerate = phosphoenolpyruvate + H2O [RHEA:10164]
Step 5 of 5: pyruvate kinase (EC 2.7.1.40). Genes: GY21_09360 (A0A099JEK1)
  pyruvate + ATP = phosphoenolpyruvate + ADP + H(+) [RHEA:18157]

Pathway: glycolysis (carbohydrate degradation) in Cryobacterium roopkundense.
